EMBL GEMs Williamsia sterculiae CPCC 203464: Methylglyoxal Metabolism
Organism: Williamsia sterculiae CPCC 203464
6 reactions and 6 genes.
The model file names no subsystems; reactions are grouped by the subsystem or pathway that their identifiers have in BiGG, VMH, KEGG or MetaCyc, so a group may be only a fragment of its pathway.

reaction | equation | compartment | EC | gene rule | PMID
Methylglyoxal synthase | Dihydroxyacetone phosphate → Methylglyoxal + Phosphate | cytosol | 4.2.3.3 | none (spontaneous) | -
Aldose reductase (methylglyoxal) | H+ + Methylglyoxal + NADPH → Acetol + NADP+ | cytosol | 1.1.1.- | WP_076476110.1 or WP_076479621.1 | -
D-Lactaldehyde:NAD+ 1-oxidoreductase | H+ + Methylglyoxal + NADH → D-Lactaldehyde + NAD+ | cytosol | 1.1.1.79 | - | -
L-Lactaldehyde:NADP+ 1-oxidoreductase | H+ + Methylglyoxal + NADPH → L-Lactaldehyde + NADP+ | cytosol | 1.2.1.49 | WP_076478362.1 | -
Lactoylglutathione lyase | Reduced glutathione + Methylglyoxal → (R)-S-Lactoylglutathione | cytosol | 4.4.1.5 | WP_076479685.1 | -
Hydroxyacylglutathione hydrolase | H2O + (R)-S-Lactoylglutathione → Reduced glutathione + H+ + D-Lactate | cytosol | 3.1.2.6 | WP_076477630.1 or WP_083709601.1 | -